A KEGG organism pathway
Organism: Hymenobacter sp. PAMC 26628 (Prokaryotes > Bacteria > Bacteroidota > Hymenobacter)
Derived from the reference map by orthology, which does not show that the pathway is active here.

Reaction sequence 1 (genes listed for only part of it):
1. 5-Phospho-alpha-D-ribose 1-diphosphate <=> 1-(5-Phospho-D-ribosyl)-ATP. 1-(5-Phospho-D-ribosyl)-ATP + Diphosphate <=> ATP + 5-Phospho-alpha-D-ribose 1-diphosphate (R01071, EC 2.4.2.17). Catalysed by ATP phosphoribosyltransferase: AXW84_09055.
2. 1-(5-Phospho-D-ribosyl)-ATP => Phosphoribosyl-AMP. 1-(5-Phospho-D-ribosyl)-ATP + H2O <=> Phosphoribosyl-AMP + Diphosphate (R04035, EC 3.6.1.31). Catalysed by phosphoribosyl-AMP cyclohydrolase / phosphoribosyl-ATP pyrophosphohydrolase: AXW84_09100.
3. Phosphoribosyl-AMP => 5-(5-Phospho-D-ribosylaminoformimino)-1-(5-phosphoribosyl)-imidazole-4-carboxamide. Phosphoribosyl-AMP + H2O <=> 5-(5-Phospho-D-ribosylaminoformimino)-1-(5-phosphoribosyl)-imidazole-4-carboxamide (R04037, EC 3.5.4.19). Catalysed by phosphoribosyl-AMP cyclohydrolase / phosphoribosyl-ATP pyrophosphohydrolase: AXW84_09100.
4. 5-(5-Phospho-D-ribosylaminoformimino)-1-(5-phosphoribosyl)-imidazole-4-carboxamide <=> N-(5'-Phospho-D-1'-ribulosylformimino)-5-amino-1-(5''-phospho-D-ribosyl)-4-imidazolecarboxamide (R04640, EC 5.3.1.16). Catalysed by phosphoribosylformimino-5-aminoimidazole carboxamide ribotide isomerase: AXW84_09080.
5. N-(5'-Phospho-D-1'-ribulosylformimino)-5-amino-1-(5''-phospho-D-ribosyl)-4-imidazolecarboxamide => D-erythro-1-(Imidazol-4-yl)glycerol 3-phosphate. N-(5'-Phospho-D-1'-ribulosylformimino)-5-amino-1-(5''-phospho-D-ribosyl)-4-imidazolecarboxamide + L-Glutamine <=> D-erythro-1-(Imidazol-4-yl)glycerol 3-phosphate + 1-(5'-Phosphoribosyl)-5-amino-4-imidazolecarboxamide + L-Glutamate (R04558, EC 4.3.2.10). Catalysed by imidazole glycerol-phosphate synthase subunit HisF: AXW84_09095; imidazole glycerol-phosphate synthase subunit HisH: hisH (AXW84_09075).
6. D-erythro-1-(Imidazol-4-yl)glycerol 3-phosphate => 3-(Imidazol-4-yl)-2-oxopropyl phosphate. D-erythro-1-(Imidazol-4-yl)glycerol 3-phosphate <=> 3-(Imidazol-4-yl)-2-oxopropyl phosphate + H2O (R03457, EC 4.2.1.19). Catalysed by imidazoleglycerol-phosphate dehydratase / histidinol-phosphatase: AXW84_09070.
7. 3-(Imidazol-4-yl)-2-oxopropyl phosphate <=> L-Histidinol phosphate. L-Histidinol phosphate + 2-Oxoglutarate <=> 3-(Imidazol-4-yl)-2-oxopropyl phosphate + L-Glutamate (R03243, EC 2.6.1.9). Catalysed by histidinol-phosphate aminotransferase: AXW84_09065.
8. L-Histidinol phosphate => L-Histidinol. L-Histidinol phosphate + H2O <=> L-Histidinol + Orthophosphate (R03013, EC 3.1.3.15). Catalysed by imidazoleglycerol-phosphate dehydratase / histidinol-phosphatase: AXW84_09070.
9. L-Histidinol => L-Histidinal. Reaction R03012. No gene is listed for this step.
10. L-Histidinal => L-Histidine. Reaction R01163. No gene is listed for this step.

Further reactions:
- L-Histidine => Urocanate. L-Histidine <=> Urocanate + Ammonia (R01168, EC 4.3.1.3). Catalysed by histidine ammonia-lyase: AXW84_07915.
- L-Histidine => Hercynine. L-Histidine + 3 S-Adenosyl-L-methionine + H+ <=> Hercynine + 3 S-Adenosyl-L-homocysteine (R01169, EC 2.1.1.44). Catalysed by L-histidine Nalpha-methyltransferase: AXW84_13805.
- Imidazole-4-acetaldehyde => Imidazole-4-acetate. Imidazole-4-acetaldehyde + NAD+ + H2O <=> Imidazole-4-acetate + NADH + H+ (R04065, EC 1.2.1.3). Catalysed by aldehyde dehydrogenase (NAD+): AXW84_02050.
- N-Methylhistamine => Methylimidazole acetaldehyde. N-Methylhistamine + H2O + Oxygen <=> Methylimidazole acetaldehyde + Ammonia + Hydrogen peroxide (R04674, EC 1.4.3.4). Catalysed by monoamine oxidase: AXW84_08415.

This pathway is Histidine metabolism - Hymenobacter sp. PAMC 26628.
KEGG pathway hyz00340
Class: Metabolism > Amino acid metabolism
